EMBL GEMs Simkania negevensis Z: Starch and sucrose metabolism
Organism: Simkania negevensis Z
3 reactions and 2 genes.
The model file names no subsystems; reactions are grouped by the subsystem or pathway that their identifiers have in BiGG, VMH, KEGG or MetaCyc, so a group may be only a fragment of its pathway.

1. Alpha glucosidase, EC 3.2.1.20
   H2O + Maltose -> 2 D-Glucose  (cytosol)
   Genes: WP_013944131.1

2. Maltose phosphorylase, EC 2.4.1.8
   Maltose + Phosphate -> D-Glucose + Beta D Glucose 1 phosphate  (cytosol)

3. Alpha,alpha-trehalase, EC 3.2.1.28
   H2O + Trehalose -> 2 D-Glucose  (extracellular space)
   Genes: WP_013943353.1